# Amino acid metabolism > degradation > branched-chain amino acid > branched-chain alpha-keto acid dehydrogenase complex

Organism: Amborella trichopoda
Source: MapMan bin assignment (PLAZA 5.0)

Amino acid metabolism > degradation > branched-chain amino acid > branched-chain alpha-keto acid dehydrogenase complex > E1 2-oxoisovalerate dehydrogenase subcomplex (2):
- ATR0584G022
- ATR0697G274

Amino acid metabolism > degradation > branched-chain amino acid > branched-chain alpha-keto acid dehydrogenase complex > lipoamide acyltransferase component E2 (1):
ATR0796G192

Amino acid metabolism > degradation > branched-chain amino acid > branched-chain alpha-keto acid dehydrogenase complex > dihydrolipoamide dehydrogenase component E3 (2):
ATR0585G044, ATR0749G054

Identifier: 4.2.7.2
Parent bin: Amino acid metabolism > degradation > branched-chain amino acid
Child terms with annotated genes: Amino acid metabolism > degradation > branched-chain amino acid > branched-chain alpha-keto acid dehydrogenase complex > E1 2-oxoisovalerate dehydrogenase subcomplex (2); Amino acid metabolism > degradation > branched-chain amino acid > branched-chain alpha-keto acid dehydrogenase complex > lipoamide acyltransferase component E2 (1); Amino acid metabolism > degradation > branched-chain amino acid > branched-chain alpha-keto acid dehydrogenase complex > dihydrolipoamide dehydrogenase component E3 (2)
